Vibrio_splendidus_S52_bc47_testmultiplegenomes (TheMEMOLab/SalmonMicrobialGenomeAtlas_SMGA): Pyrimidine catabolism
Organism: Vibrio splendidus
13 reactions and 13 genes.

reaction | equation | compartment | EC | gene rule | PMID
2DOHMC5DPT: ATP:2-deoxy-5-hydroxymethylcytidine-5-diphosphate phosphotransferase | 2-Deoxy-5-hydroxymethylcytidine-5-diphosphate + ATP ⇌ 2-Deoxy-5-hydroxymethylcytidine-5-triphosphate + ADP | cytosol | - | Vibrio_splendidus_S52_bc47__testmultiplegenomes.RAST.CDS.443 | -
CSND: Cytosine Deaminase | cytosine + H2O + H+ → Ammonium + uracil | cytosol | 3.5.4.1 | Vibrio_splendidus_S52_bc47__testmultiplegenomes.RAST.CDS.4660 | -
PYNP2r: Pyrimidine-Nucleoside Phosphorylase (Uracil) | phosphate + Uridine ⇌ alpha-D-Ribose 1-phosphate + uracil | cytosol | 2.4.2.2, 2.4.2.3 | Vibrio_splendidus_S52_bc47__testmultiplegenomes.RAST.CDS.14 | -
DCMPDAi: dCMP deaminase irreversible | dCMP + H2O + H+ → dUMP + Ammonium | cytosol | - | Vibrio_splendidus_S52_bc47__testmultiplegenomes.RAST.CDS.3839 | -
NTD1: 5-Nucleotidase (dUMP) | dUMP + H2O → Deoxyuridine + phosphate | cytosol | 3.1.3.5, 3.1.3.89 | Vibrio_splendidus_S52_bc47__testmultiplegenomes.RAST.CDS.1542 or Vibrio_splendidus_S52_bc47__testmultiplegenomes.RAST.CDS.1542 or (Vibrio_splendidus_S52_bc47__testmultiplegenomes.RAST.CDS.375 or Vibrio_splendidus_S52_bc47__testmultiplegenomes.RAST.CDS.303 or Vibrio_splendidus_S52_bc47__testmultiplegenomes.RAST.CDS.3421 or Vibrio_splendidus_S52_bc47__testmultiplegenomes.RAST.CDS.4589) or (Vibrio_splendidus_S52_bc47__testmultiplegenomes.RAST.CDS.1135 or Vibrio_splendidus_S52_bc47__testmultiplegenomes.RAST.CDS.474) | -
MCSNAH1r: 5-Methylcytosine aminohydrolase | 5-Methylcytosine + H2O + H+ → Ammonium + Thymine | cytosol | - | Vibrio_splendidus_S52_bc47__testmultiplegenomes.RAST.CDS.4660 | -
TMDPP: Thymidine Phosphorylase | phosphate + Thymidine ⇌ 2-Deoxy-D-ribose 1-phosphate + Thymine | cytosol | 2.4.2.2, 2.4.2.4 | Vibrio_splendidus_S52_bc47__testmultiplegenomes.RAST.CDS.1659 | -
NTD2: 5-Nucleotidase (UMP) | H2O + UMP → phosphate + Uridine | cytosol | 3.1.3.5 | (Vibrio_splendidus_S52_bc47__testmultiplegenomes.RAST.CDS.1135 or Vibrio_splendidus_S52_bc47__testmultiplegenomes.RAST.CDS.474) or (Vibrio_splendidus_S52_bc47__testmultiplegenomes.RAST.CDS.303 or Vibrio_splendidus_S52_bc47__testmultiplegenomes.RAST.CDS.3421 or Vibrio_splendidus_S52_bc47__testmultiplegenomes.RAST.CDS.375 or Vibrio_splendidus_S52_bc47__testmultiplegenomes.RAST.CDS.4589) or Vibrio_splendidus_S52_bc47__testmultiplegenomes.RAST.CDS.1542 | -
NTD3: 5-Nucleotidase (dCMP) | dCMP + H2O → Deoxycytidine + phosphate | cytosol | 3.1.3.5, 3.1.3.89 | Vibrio_splendidus_S52_bc47__testmultiplegenomes.RAST.CDS.1542 or (Vibrio_splendidus_S52_bc47__testmultiplegenomes.RAST.CDS.4589 or Vibrio_splendidus_S52_bc47__testmultiplegenomes.RAST.CDS.3421 or Vibrio_splendidus_S52_bc47__testmultiplegenomes.RAST.CDS.303 or Vibrio_splendidus_S52_bc47__testmultiplegenomes.RAST.CDS.375) or (Vibrio_splendidus_S52_bc47__testmultiplegenomes.RAST.CDS.474 or Vibrio_splendidus_S52_bc47__testmultiplegenomes.RAST.CDS.1135) | -
DCYTD: Deoxycytidine Deaminase | Deoxycytidine + H2O + H+ → Deoxyuridine + Ammonium | cytosol | 3.5.4.5 | Vibrio_splendidus_S52_bc47__testmultiplegenomes.RAST.CDS.2818 | -
NTD4: 5-Nucleotidase (CMP) | CMP + H2O → Cytidine + phosphate | cytosol | 3.1.3.5, 3.1.3.91 | (Vibrio_splendidus_S52_bc47__testmultiplegenomes.RAST.CDS.474 or Vibrio_splendidus_S52_bc47__testmultiplegenomes.RAST.CDS.1135) or (Vibrio_splendidus_S52_bc47__testmultiplegenomes.RAST.CDS.4589 or Vibrio_splendidus_S52_bc47__testmultiplegenomes.RAST.CDS.375 or Vibrio_splendidus_S52_bc47__testmultiplegenomes.RAST.CDS.303 or Vibrio_splendidus_S52_bc47__testmultiplegenomes.RAST.CDS.3421) or Vibrio_splendidus_S52_bc47__testmultiplegenomes.RAST.CDS.1542 | -
CYTD: Cytidine Deaminase | Cytidine + H2O + H+ → Ammonium + Uridine | cytosol | 3.5.4.5 | Vibrio_splendidus_S52_bc47__testmultiplegenomes.RAST.CDS.2818 | -
NTD5: 5-Nucleotidase (dTMP) | dTMP + H2O → phosphate + Thymidine | cytosol | 3.1.3.35, 3.1.3.5, 3.1.3.89 | (Vibrio_splendidus_S52_bc47__testmultiplegenomes.RAST.CDS.1135 or Vibrio_splendidus_S52_bc47__testmultiplegenomes.RAST.CDS.474) or (Vibrio_splendidus_S52_bc47__testmultiplegenomes.RAST.CDS.303 or Vibrio_splendidus_S52_bc47__testmultiplegenomes.RAST.CDS.3421 or Vibrio_splendidus_S52_bc47__testmultiplegenomes.RAST.CDS.375 or Vibrio_splendidus_S52_bc47__testmultiplegenomes.RAST.CDS.4589) or Vibrio_splendidus_S52_bc47__testmultiplegenomes.RAST.CDS.1542 | -